# External stimuli response > pathogen > effector-triggered immunity (ETI) network > TNL-mediated effector-triggered immunity > effector receptor (NLR)

Organism: Carica papaya
Source: MapMan bin assignment (PLAZA 5.0)

Genes assigned to this bin (9):
Cpa.g.sc4.96, Cpa.g.sc27.17, Cpa.g.sc245.4, Cpa.g.sc2.255, Cpa.g.sc234.7, Cpa.g.sc2.253, Cpa.g.sc2.256, Cpa.g.sc4.82, Cpa.g.sc234.9

Identifier: 26.9.2.1.1
Parent bin: External stimuli response > pathogen > effector-triggered immunity (ETI) network > TNL-mediated effector-triggered immunity
